Coenzyme metabolism > molybdenum cofactor biosynthesis > molybdopterin biosynthesis > molybdopterin synthase complex
Aegilops tauschii, MapMan bin assignment (PLAZA 5.0)

Identifier: 7.1.2.2
Parent bin: Coenzyme metabolism > molybdenum cofactor biosynthesis > molybdopterin biosynthesis
Child terms with annotated genes: Coenzyme metabolism > molybdenum cofactor biosynthesis > molybdopterin biosynthesis > molybdopterin synthase complex > catalytic component CNX6 (1); Coenzyme metabolism > molybdenum cofactor biosynthesis > molybdopterin biosynthesis > molybdopterin synthase complex > sulfur carrier component CNX7 (1)

Coenzyme metabolism > molybdenum cofactor biosynthesis > molybdopterin biosynthesis > molybdopterin synthase complex > catalytic component CNX6 (1):
AET5Gv20476200

Coenzyme metabolism > molybdenum cofactor biosynthesis > molybdopterin biosynthesis > molybdopterin synthase complex > sulfur carrier component CNX7 (1):
AET6Gv20638400
